Organism: Oryza meridionalis
Source: OmeridionalisCyc enzyme list, placed on PMN pathways by enzyme name (computationally predicted pathway/genome database)

Reaction steps:
1. L-cysteine + an [L-cysteine desulfurase]-L-cysteine <=> L-alanine + an [L-cysteine desulfurase]-S-sulfanyl-L-cysteine (EC 2.8.1.7)
   enzyme: L-cysteine:[protein cysteine] sulfurtransferase, encoded by OMERI12G03660, OMERI12G03700, OMERI12G06410, OMERI03G05240, OMERI09G04850, OMERI11G05320

Genes (6): OMERI12G03660, OMERI12G03700, OMERI12G06410, OMERI03G05240, OMERI09G04850, OMERI11G05320

Pathway name: L-alanine biosynthesis III

Identifier: PWY0-1021
Pathway class: L-alanine Biosynthesis
Evidence in the reference record: experimental

Summary (from the reference record of this pathway):
General background: The formation of alanine, one of the most abundant amino acids in plants can be synthesized in plants via two pathways; the formation of alanine from pyruvate (see L-alanine biosynthesis II) and the usage of L-cysteine as a substrate to produce L-alanine and elemental sulfur (this pathway). The enzyme catalyzing the latter, i.e. cysteine desulfurases are essential enzymes which have been found to be required in all living organisms for the synthesis of iron-sulfur (Fe-S) clusters (for review see [PMID 15951221]). Beside the formation of those Fe-S clusters the cysteine desulfurases are involved in a number of more unspecific functions through their sulfur transferase activity. Most notably is their involvement in the PWY-5354-ARA and superpathway of thiamine diphosphate biosynthesis I which constitute cofactors essential for numerous reactions in plants (e.g. [PMID 11578927] as well as their participation in photosynthetic processes About the pathway: Arabidopsis thaliana contains two cysteine desulfurases located in mitochondria and chloroplasts. The plastidic cysteine desulfurase, i.e. NFS2 (AT1G08490) has been investigated in some detail revealing the involvement of the enzyme in Fe-S cluster biosynthesis and/or Selenium metabolism [PMID 12033984] [PMID 12427997]. The mitochondrial form of cysteine desulfurase, i.e. NFS1 (AT5G65720) has been discussed as a proof for the existence of a conserved Fe/S-cluster biosynthesis in mitochondria which is probably linked to intracellular iron homeostasis [PMID 11158531]. Proteins involved in the sulfur (SUF) protein-mediated Fe-S cluster biogenesis such as AtSufE have been shown to induce both the mitochondrial and the plastidic form of cysteine desulfursase [PMID 16437155]. Silencing of the plastidic cysteine desulfurase did not influence the mitochondrial form corroborating the finding that mitochondria and chloroplasts have separate, crucial cysteine desulfurases and Fe-S cluster assembly mechanisms [PMID 17372218].
